Amino acid metabolism > biosynthesis > aspartate family > asparagine > asparagine aminotransaminase
Anthoceros agrestis, MapMan bin assignment (PLAZA 5.0)

Identifier: 4.1.2.1.3
Parent bin: Amino acid metabolism > biosynthesis > aspartate family > asparagine

Genes assigned to this bin (1):
- AagrBONN_evm.TU.Sc2ySwM_344.3612
